Chorismate biosynthesis in Pseudomonas moorei

Class: Metabolic intermediate biosynthesis. Proteins placed by automatic annotation (unreviewed entries).

Sub-pathway: chorismate from D-erythrose 4-phosphate and phosphoenolpyruvate
Step 1 of 7: 3-deoxy-7-phosphoheptulonate synthase (EC 2.5.1.54). Genes: SAMN04490195_1027 (A0A1H0Z5N2), SAMN04490195_2847 (A0A1H1FQN7)
  D-erythrose 4-phosphate + phosphoenolpyruvate + H2O = 7-phospho-2-dehydro-3-deoxy-D-arabino-heptonate + phosphate [RHEA:14717]
Step 2 of 7: 3-dehydroquinate synthase (EC 4.2.3.4). Genes: aroB (SAMN04490195_5903, A0A1H1J7B2)
  7-phospho-2-dehydro-3-deoxy-D-arabino-heptonate = 3-dehydroquinate + phosphate [RHEA:21968]
Step 3 of 7: 3-dehydroquinate dehydratase (EC 4.2.1.10). Genes: aroQ (SAMN04490195_4717, A0A1H1I0V9), aroQ (SAMN04490195_6131, A0A1H1JAX5)
  3-dehydroquinate = 3-dehydroshikimate + H2O [RHEA:21096]
Step 4 of 7: shikimate dehydrogenase (NADP(+)) (EC 1.1.1.25). Genes: aroE (SAMN04490195_4718, A0A1H1I085), aroE (SAMN04490195_5559, A0A1H1ILV2)
  shikimate + NADP(+) = 3-dehydroshikimate + NADPH + H(+) [RHEA:17737]
Step 5 of 7: shikimate kinase (EC 2.7.1.71). Genes: aroK (SAMN04490195_5902, A0A1H1J7F4)
  shikimate + ATP = 3-phosphoshikimate + ADP + H(+) [RHEA:13121]
Step 6 of 7: 3-phosphoshikimate 1-carboxyvinyltransferase (EC 2.5.1.19). Genes: aroA (SAMN04490195_0969, A0A1H0Z208)
  3-phosphoshikimate + phosphoenolpyruvate = 5-O-(1-carboxyvinyl)-3-phosphoshikimate + phosphate [RHEA:21256]
Step 7 of 7: chorismate synthase (EC 4.2.3.5). Genes: aroC (SAMN04490195_3746, A0A1H1H3Z6)
  5-O-(1-carboxyvinyl)-3-phosphoshikimate = chorismate + phosphate [RHEA:21020]
